PpGpp biosynthesis in Candidatus Photodesmus blepharonis

Class: Purine metabolism. Proteins placed by automatic annotation (unreviewed entries).

Sub-pathway: ppGpp from GDP
Step 1 of 1: guanosine-3',5'-bis(diphosphate) 3'-diphosphatase (EC 3.1.7.2). Genes: spoT (CF67_25025, A0A084CNA6)
  guanosine 3',5'-bis(diphosphate) + H2O = GDP + diphosphate + H(+) [RHEA:14253]
